L-phenylalanine degradation in Phtheirospermum japonicum

Class: Amino-acid degradation. Proteins placed by automatic annotation (unreviewed entries).

Sub-pathway: acetoacetate and fumarate from L-phenylalanine
Step 4 of 6: homogentisate 1,2-dioxygenase (EC 1.13.11.5). Genes: PHJA_000107100 (A0A830AZG5)
  homogentisate + O2 = 4-maleylacetoacetate + H(+) [RHEA:15449]
Step 6 of 6: fumarylacetoacetase (EC 3.7.1.2). Genes: PHJA_001791800 (A0A830C6Z0)
  4-fumarylacetoacetate + H2O = acetoacetate + fumarate + H(+) [RHEA:10244]
